Organism: Utricularia gibba
Source: MapMan bin assignment (PLAZA 5.0)

Exon Junction complex (14):
unitig_22.g5467, unitig_26.g9556, unitig_27.g24936, unitig_27.g24937, unitig_27.g25002, unitig_32.g10692, unitig_37.g12485, unitig_46.g18760, unitig_699.g19082, unitig_699.g19138, unitig_746.g26715, unitig_748.g7636, unitig_8.g3892, unitig_88.g27730

NMD Nonsense-Mediated Decay (14):
unitig_0.g2430, unitig_0.g2662, unitig_0.g75, unitig_0.g76, unitig_22.g5496, unitig_32.g11845, unitig_32.g11900, unitig_46.g18702, unitig_578.g15958, unitig_736.g22524, unitig_748.g7225, unitig_8.g4545, unitig_899.g14816, unitig_899.g15359

NGD No-Go Decay (6):
unitig_0.g201, unitig_746.g26902, unitig_748.g8763, unitig_21.g20433, unitig_746.g26903, unitig_22.g5376

MapMan bin: Protein biosynthesis > mRNA quality control
Identifier: 17.3
Parent bin: Protein biosynthesis
Child terms with annotated genes: Protein biosynthesis > mRNA quality control > Exon Junction complex (EJC) (14); Protein biosynthesis > mRNA quality control > NMD Nonsense-Mediated Decay (14); Protein biosynthesis > mRNA quality control > NGD No-Go Decay (6)
